Organism: Amborella trichopoda
Source: MapMan bin assignment (PLAZA 5.0)

Genes assigned to this bin (1):
- ATR0693G226

MapMan bin: RNA processing > ribonuclease activities > RNA-dependent RNase P complex > component POP1
Identifier: 16.6.3.1
Parent bin: RNA processing > ribonuclease activities > RNA-dependent RNase P complex
